Pathway: Exopolysaccharide biosynthesis - Clavibacter michiganensis subsp. michiganensis
KEGG pathway cmi00543
Organism: Clavibacter michiganensis subsp. michiganensis (Prokaryotes > Bacteria > Actinomycetota > Clavibacter)
Projected from a reference pathway through KEGG orthologs, so not all of it need apply to this organism.
Class: Metabolism > Glycan biosynthesis and metabolism

Extracellular polysaccharides or exopolysaccharides (EPS) are diverse macromolecules synthesized by microorganisms and secreted into the surrounding environment. Major parts of biofilms for bacterial communities are formed by exopolysaccharides, such as colonic acid, alginate, Psl polysaccharide, poly-N-acetyl-glucosamine and vibrio polysaccharide. Other examples of EPSs include amylovoran and stewartan in plant-pathogenic bacteria, as well as industrially used xanthan.

Genes:
cysE (CMM_0654): serine O-acetyltransferase [K00640; EC 2.3.1.30]
wcmM (CMM_1607): serine O-acetyltransferase [K00640; EC 2.3.1.30]
rfeA (CMM_1161): UDP-GlcNAc:undecaprenyl-phosphate/decaprenyl-phosphate GlcNAc-1-phosphate transferase [K02851; EC 2.7.8.33, 2.7.8.35]
wcmH (CMM_1601): putative colanic acid biosynthesis glycosyltransferase WcaI [K03208]
wcmI (CMM_1602): putative colanic acid biosynthesis acetyltransferase WcaF [K03818; EC 2.3.1.-]
wcoM (CMM_0831): beta-1,4-mannosyltransferase [K13658; EC 2.4.1.251]
wcmK (CMM_1604): putative colanic acid biosynthesis glycosyltransferase WcaC [K13684; EC 2.4.-.-]
CMM_1279: putative glycosyl transferase [K16557; EC 2.4.-.-]
